Folate metabolism in Alloiococcus otitis ATCC 51267
Subsystem of AGORA2 Alloiococcus otitis ATCC 51267, a genome-scale metabolic model of Alloiococcus otitis ATCC 51267, version 2.01. It holds 23 reactions and 15 genes.

reaction | equation | compartment | EC | gene rule | PMID
4-amino-4-deoxychorismate synthase | chorismate + L-glutamine -> 4-amino-4-deoxychorismate + L-glutamate | cytosol | 2.6.1.85 | HMPREF9698_RS05955 or HMPREF9698_RS05955 | -
4-aminobenzoate synthase | 4-amino-4-deoxychorismate -> 4-Aminobenzoate + proton + Pyruvate | cytosol | 4.1.3.38 | HMPREF9698_RS05945 | -
dihydropteroate synthase | 2-Amino-4-hydroxy-6-hydroxymethyl-7,8-dihydropteridine + 4-Aminobenzoate -> Dihydropteroate + Water | cytosol | 2.5.1.15 | HMPREF9698_RS02450 | -
dihydrofolate synthase | ATP + Dihydropteroate + L-glutamate -> ADP + 7,8-Dihydrofolate + proton + hydrogenphosphate | cytosol | 6.3.2.12 | (HMPREF9698_RS03620 or HMPREF9698_RS07815) and (HMPREF9698_RS07815 or HMPREF9698_RS03620) | -
dihydrofolate reductase | 7,8-Dihydrofolate + Nicotinamide adenine dinucleotide phosphate <-> Folate + Nicotinamide adenine dinucleotide phosphate - reduced | cytosol | 1.5.1.3 | HMPREF9698_RS02300 | -
Dihydrofolate Reductase | 7,8-Dihydrofolate + proton + Nicotinamide adenine dinucleotide phosphate - reduced <-> Nicotinamide adenine dinucleotide phosphate + 5,6,7,8-Tetrahydrofolate | cytosol | 1.5.1.3 | HMPREF9698_RS02300 | -
TetrahydrofolateL-glutamate gamma-ligase (ADP-forming) | ATP + L-glutamate + 5,6,7,8-Tetrahydrofolate -> ADP + proton + hydrogenphosphate + Tetrahydrofolyl-[Glu](2) | cytosol | 6.3.2.17 | (HMPREF9698_RS07815 or HMPREF9698_RS03620) and (HMPREF9698_RS07815 or HMPREF9698_RS03620) | -
Formate-Tetrahydrofolate Ligase | ATP + Formate + 5,6,7,8-Tetrahydrofolate -> 10-Formyltetrahydrofolate + ADP + hydrogenphosphate | cytosol | 6.3.2.17 | HMPREF9698_RS03420 | -
Folylpolyglutamate Synthetase (10Fthf) | 10-Formyltetrahydrofolate + ATP + 4 L-glutamate -> 10-formyltetrahydrofolate-[Glu](5) + ADP + 3 Water + proton + hydrogenphosphate | cytosol | 6.3.2.17 | (HMPREF9698_RS03620 or HMPREF9698_RS07815) and (HMPREF9698_RS07815 or HMPREF9698_RS03620) | -
Methenyltetrahydrofolate Cyclohydrolase | Water + 5,10-Methenyltetrahydrofolate <-> 10-Formyltetrahydrofolate + proton | cytosol | 3.5.4.9 | HMPREF9698_RS03420 or (HMPREF9698_RS03415 and HMPREF9698_RS03415) | -
Glutamate formiminotransferase (EC 2.1.2.5) @ Glutamate formyltransferase | 5-Formiminotetrahydrofolate + L-glutamate <-> N-Formimidoyl-L-glutamate + proton + 5,6,7,8-Tetrahydrofolate | cytosol | 2.1.2.5 | HMPREF9698_RS03615 | -
dihydropteroate synthase | 2-Amino-4-hydroxy-6-hydroxymethyl-7,8-dihydropteridine diphosphate + 4-Aminobenzoate -> Dihydropteroate + Diphosphate | cytosol | 2.5.1.15 | HMPREF9698_RS02450 | -
alkaline phosphatase (Dihydroneopterin) | 7,8-dihydroneopterin 3-triphosphate(4-) + 3 Water -> Dihydroneopterin + 2 proton + 3 hydrogenphosphate | cytosol | 3.1.3.1 | HMPREF9698_RS08620 | -
dihydroneopterin aldolase | Dihydroneopterin -> 2-Amino-4-hydroxy-6-hydroxymethyl-7,8-dihydropteridine + glycolaldehyde | cytosol | 4.1.2.25 | HMPREF9698_RS07825 | -
2-amino-4-hydroxy-6-hydroxymethyldihydropteridine diphosphokinase | 2-Amino-4-hydroxy-6-hydroxymethyl-7,8-dihydropteridine + ATP -> 2-Amino-4-hydroxy-6-hydroxymethyl-7,8-dihydropteridine diphosphate + AMP + proton | cytosol | 2.7.6.3 | HMPREF9698_RS07830 | -
Formiminotetrahydrofolate Cyclodeaminase (Ec 4.3.1.4) | 5-Formiminotetrahydrofolate + 2 proton <-> 5,10-Methenyltetrahydrofolate + Ammonium | cytosol | 3.2.1.18 | HMPREF9698_RS03410 | -
Methylenetetrahydrofolate Dehydrogenase (NADP) | 5,10-Methylenetetrahydrofolate + Nicotinamide adenine dinucleotide phosphate <-> 5,10-Methenyltetrahydrofolate + Nicotinamide adenine dinucleotide phosphate - reduced | cytosol | 1.5.1.5 | HMPREF9698_RS03415 and HMPREF9698_RS03415 | -
5-Formethyltetrahydrofolate Cyclo-Ligase | 5-formyltetrahydrofolate(2-) + ATP -> ADP + 5,10-Methenyltetrahydrofolate + hydrogenphosphate | cytosol | 6.3.3.2 | HMPREF9698_RS04665 | -
methylenetetrahydrofolate reductase NADPH2 | 5-Methyltetrahydrofolate + Nicotinamide adenine dinucleotide phosphate <-> 2 proton + 5,10-Methylenetetrahydrofolate + Nicotinamide adenine dinucleotide phosphate - reduced | cytosol | 1.5.1.20 | - | -
GTP 7, 8-8, 9-Dihydrolase | GTP + Water -> Formamidopyrimidine nucleoside triphosphate | cytosol | 3.5.4.16 | HMPREF9698_RS07820 | -
Formamidopyrimidine Nucleoside Triphosphate 7, 8-8, 9-Dihydrolase | Formamidopyrimidine nucleoside triphosphate + Water -> 2,5-Diaminopyrimidine nucleoside triphosphate + Formate + proton | cytosol | 3.5.4.16 | HMPREF9698_RS07820 | -
GTP 7, 8-8, 9-Dihydrolase | 2,5-Diaminopyrimidine nucleoside triphosphate -> 2,5-Diamino-6-(5-triphosphoryl-3,4-trihydroxy-2-oxopentyl)- amino-4-oxopyrimidine | cytosol | 3.5.4.16 | HMPREF9698_RS07820 | -
2-Amino-4-Hydroxy-6- (Erythro-1, 2, 3-Trihydroxypropyl) Dihydropteridine Triphosphate 7, 8-8, 9-Dihydrolase | 7,8-dihydroneopterin 3-triphosphate(4-) + Water -> 2,5-Diamino-6-(5-triphosphoryl-3,4-trihydroxy-2-oxopentyl)- amino-4-oxopyrimidine | cytosol | 3.5.4.16 | HMPREF9698_RS07820 | -